# Phosphonate and phosphinate metabolism - Marinilongibacter aquaticus
KEGG pathway maqa00440
Organism: Marinilongibacter aquaticus (Prokaryotes > Bacteria > Bacteroidota > Marinilongibacter)
Projected from a reference pathway through KEGG orthologs, so not all of it need apply to this organism.
Only part of this genome's gene assignments is listed here.
Class: Metabolism > Metabolism of other amino acids

[Reactions]
- alpha-D-Ribose 1,2-cyclic phosphate 5-phosphate => D-Ribose 1,5-bisphosphate. alpha-D-Ribose 1,2-cyclic phosphate 5-phosphate + H2O <=> D-Ribose 1,5-bisphosphate (R10205, EC 3.1.4.55). Catalysed by phosphoribosyl 1,2-cyclic phosphate phosphodiesterase: LAG90_16170.
